4 hydroxyphenylacetate catabolism in Comamonas composti DSM 21721
Subsystem of EMBL GEMs Comamonas composti DSM 21721, a genome-scale metabolic model of Comamonas composti DSM 21721. It holds 5 reactions and 4 genes.
The model file names no subsystems; reactions are grouped by the subsystem or pathway that their identifiers have in BiGG, VMH, KEGG or MetaCyc, so a group may be only a fragment of its pathway.

- O2 + 3-4-Dihydroxyphenylacetate -> H+ + 2-Hydroxy-5-carboxymethylmuconate-Semialdehyde in the cytosol. 3 4 dihydroxyphenylacetate 2 3 dioxygenase (EC 1.13.11.15), no gene assigned.
- H2O + Nicotinamide adenine dinucleotide + 2-Hydroxy-5-carboxymethylmuconate-Semialdehyde -> 2 H+ + Nicotinamide adenine dinucleotide - reduced + 5-Carboxymethyl-2-hydroxymuconate in the cytosol. 4 carboxy 2 hydroxymuconate 6 semialdehyde dehydrogenase (EC 1.2.1.60), encoded by WP_027014372.1.
- H+ + 5-Carboxy-2-oxohept-3-enedioate -> CO2 + 2-Hydroxyhepta-2-4-dienedioate in the cytosol. 5 carboxy 2 oxohept 3 enedioate decarboxylation, encoded by WP_027014374.1.
- H2O + 2-Hydroxyhepta-2-4-dienedioate -> 4-Hydroxy-2-ketopimelate in the cytosol. 2hh24dd hydratase, encoded by WP_027014369.1.
- 4-Hydroxy-2-ketopimelate -> Pyruvate + Succinic semialdehyde in the cytosol. 4h2kpi Lyase (EC 4.1.2.52), encoded by WP_027014442.1.